Organism: Mesoflavibacter zeaxanthinifaciens subsp. sabulilitoris. Proteins placed by automatic annotation (unreviewed entries).

Member: 6-carboxytetrahydropterin synthase (EC 4.1.2.50). Genes: C7H61_14300 (A0A2T1N6P5), C7H61_00075 (A0A2T1NPH7)
  7,8-dihydroneopterin 3'-triphosphate + H2O = 6-carboxy-5,6,7,8-tetrahydropterin + triphosphate + acetaldehyde + 2 H(+) [RHEA:27966]
Member: 7-carboxy-7-deazaguanine synthase (EC 4.3.99.3). Genes: queE (C7H61_02450, A0A2T1NMD2)
  6-carboxy-5,6,7,8-tetrahydropterin + H(+) = 7-carboxy-7-carbaguanine + NH4(+) [RHEA:27974]

Pathway: 7-cyano-7-deazaguanine biosynthesis (purine metabolism) in Mesoflavibacter zeaxanthinifaciens subsp. sabulilitoris.
